Organism: Mus musculus (translated from human by orthology)

Regulation collected from pathway and interaction resources:
1. Foxp3 (Forkhead box protein P3) regulates transcription of [this gene product] [HTRIdb; PMID 20554955]

Target: Rasgrp4
Identifier: Q8BTM9
Protein name: RAS guanyl-releasing protein 4